Organism: Kribbella pratensis. Proteins placed by automatic annotation (unreviewed entries).

Sub-pathway: cob(II)yrinate a,c-diamide from precorrin-2 (aerobic route)
Step 9 of 10: hydrogenobyrinic acid a,c-diamide synthase (glutamine-hydrolyzing) (EC 6.3.5.9). Genes: cobB (EV653_1225, A0A4R8CIA9)
  hydrogenobyrinate + 2 L-glutamine + 2 ATP + 2 H2O = hydrogenobyrinate a,c-diamide + 2 L-glutamate + 2 ADP + 2 phosphate + 2 H(+) [RHEA:12544]

Sub-pathway: adenosylcobalamin from cob(II)yrinate a,c-diamide
Step 2 of 7: corrinoid adenosyltransferase (EC 2.5.1.17). Genes: EV653_7855 (A0A4R8BJ38)
  2 cob(II)yrinate a,c diamide + reduced [electron-transfer flavoprotein] + 2 ATP = 2 adenosylcob(III)yrinate a,c-diamide + 2 triphosphate + oxidized [electron-transfer flavoprotein] + 3 H(+) [RHEA:11528]
  2 cob(II)alamin + reduced [electron-transfer flavoprotein] + 2 ATP = 2 adenosylcob(III)alamin + 2 triphosphate + oxidized [electron-transfer flavoprotein] + 3 H(+) [RHEA:28671]
Step 5 of 7: adenosylcobinamide-phosphate guanylyltransferase (EC 2.7.7.62); adenosylcobinamide kinase (EC 2.7.1.156). Genes: EV653_0736 (A0A4R8CJ75)
  adenosylcob(III)inamide phosphate + GTP + H(+) = adenosylcob(III)inamide-GDP + diphosphate [RHEA:22712]
  adenosylcob(III)inamide + ATP = adenosylcob(III)inamide phosphate + ADP + H(+) [RHEA:15769]
  adenosylcob(III)inamide + GTP = adenosylcob(III)inamide phosphate + GDP + H(+) [RHEA:15765]
Step 7 of 7: adenosylcobinamide-GDP ribazoletransferase (EC 2.7.8.26). Genes: cobS (EV653_0735, A0A4R8CGW2)
  alpha-ribazole + adenosylcob(III)inamide-GDP = adenosylcob(III)alamin + GMP + H(+) [RHEA:16049]
  alpha-ribazole 5'-phosphate + adenosylcob(III)inamide-GDP = adenosylcob(III)alamin 5'-phosphate + GMP + H(+) [RHEA:23560]

Not placed at a step:
Other members. Genes: EV653_7784 (A0A4R8BIX2), EV653_7783 (A0A4R8BJ25), EV653_6878 (A0A4R8BYX8), EV653_6879 (A0A4R8C009), EV653_6877 (A0A4R8C4S1), cobD (EV653_1215, A0A4R8CI99), cobQ (EV653_1399, A0A4R8CJ66)

Pathway: adenosylcobalamin biosynthesis (cofactor biosynthesis) in Kribbella pratensis.
